Other glycan degradation - Furfurilactobacillus rossiae
KEGG pathway lros00511
Organism: Furfurilactobacillus rossiae (Prokaryotes > Bacteria > Bacilli > Furfurilactobacillus)
Projected from a reference pathway through KEGG orthologs, so not all of it need apply to this organism.
Only part of this genome's gene assignments is listed here.
Class: Metabolism > Glycan biosynthesis and metabolism

## Genes
* LROSL1_2023: Beta-galactosidase small subunit [K01190; EC 3.2.1.23]
* LROSL1_2024: Beta-galactosidase large subunit [K01190; EC 3.2.1.23]
* LROSL1_1257: glycosyl hydrolase [K01201; EC 3.2.1.45]
* LROSL1_0371: Beta-hexosaminidase [K12373; EC 3.2.1.52]
